Neolacto series sphingolipid metabolism
Organism: Equus caballus. WikiPathways WP5302.
This pathway was inferred from Homo sapiens pathway WP5302.gpml (WP5302_r140018) with a 91.0% conversion rate.
Classified as: lipid metabolic pathway; glycosphingolipid metabolic pathway

Neolacto series glycosphingolipid bisynthesis.The neolacto series are derived from lactosylceramides (abbreviated as LacCer), which are a class of glycosphingolipids connecting a ceramide lipid to a sugar group. These lipids can have various biological functions that we are not aware of at the moment. Silencing of the B3GNT5 gene was found to lead to various issues in mouse models, including preimplantation lethality, early death, growth inhibition, loss of fur, obesity, reproductive problems, and B-cell functional defects. Source: PMID:24165035.

How the pathway is wired:
- [Lacto series] -> LacCer
- LacCer => Lc3Cer (catalysed by B3GNT5; Rhea 13906)
- Lc3Cer => nLc4Cer (catalysed by (B4GALT4, B4GALT1, B4GALT3); Rhea 31500)
- nLc4Cer => nLc5Cer (catalysed by B3GNT5; Rhea 23005)
- nLc4Cer => Sialosylparagloboside (catalysed by ST3GAL4; Rhea 18914)
- nLc4Cer => H1 glycolipid, type II antigen (catalysed by (FUT1, FUT2 (LOC100054259)); Rhea 48305)
- nLc4Cer => SSEA-1, Lex-5 (catalysed by FUT5; Rhea 48333)
- nLc5Cer => nLc6Cer i antigen
- Sialosylparagloboside => nLc4Cer (catalysed by NEU2; Rhea 47853)
- Sialosylparagloboside => NeuAcα2-8NeuAcα2-3Galβ1-4GlcNAcβ1-3Galβ1-4Glcβ-Cer
- H1 glycolipid, type II antigen => nLc4Cer (catalysed by FUCA1; Rhea 48225)
- H1 glycolipid, type II antigen => Type II A antigen
- Type II A antigen => H1 glycolipid, type II antigen (catalysed by NAGA; Rhea 48213)
- SSEA-1, Lex-5 => Sialyl LeX

Members (10): B3GNT5, FUCA1, B4GALT4, B4GALT1, B4GALT3, FUT1, ST3GAL4, LOC100054259, NEU2, NAGA

Compounds: nLc5Cer, SSEA-1, Lex-5, Lc3Cer, H1 glycolipid, type II antigen, Type II A antigen, nLc6Cer i antigen, nLc4Cer, NeuAcα2-8NeuAcα2-3Galβ1-4GlcNAcβ1-3Galβ1-4Glcβ-Cer, Sialosylparagloboside, Sialyl LeX, LacCer

Linked pathways: Lacto series
Notes on components:
- nLc4Cer: ChEBI 17292, Smap 8
References:
- (2002) Handbook of Glycosyltransferases and Related Genes doi.org/10.1007/978-4-431-67877-9.
- Yamashiro S et al. (1995) Substrate specificity of beta 1,4-N-acetylgalactosaminyltransferase in vitro and in cDNA-transfected cells. GM2/GD2 synthase efficiently generates asialo-GM2 in certain cells. J Biol Chem. PMID 7890749
- D'Angelo G et al. (2013) Glycosphingolipids: synthesis and functions. FEBS J. PMID 24165035
- Merril AH Jr (2005) SphinGOMAP--a web-based biosynthetic pathway map of sphingolipids and glycosphingolipids. Glycobiology. PMID 15938018